Organism: Chitinophaga arvensicola. Proteins placed by automatic annotation (unreviewed entries).

Member: UDP-glucose--hexose-1-phosphate uridylyltransferase (EC 2.7.7.12). Genes: SAMN04488122_3273 (A0A1I0RRE0)
  alpha-D-galactose 1-phosphate + UDP-alpha-D-glucose = alpha-D-glucose 1-phosphate + UDP-alpha-D-galactose [RHEA:13989]
Member: UDP-glucose 4-epimerase (EC 5.1.3.2). Genes: SAMN04488122_1294 (A0A1I0Q869)
  UDP-alpha-D-glucose = UDP-alpha-D-galactose [RHEA:22168]

Pathway: galactose metabolism (carbohydrate metabolism) in Chitinophaga arvensicola.
